Organism: Pinus taeda

Inferred computationally, by protein orthology, from the curated rice pathway; names of forms and residue numbers follow that pathway's proteins.

Steps in order, forming a cycle whose starting point here is arbitrary:

(1) UTP--glucose-1-phosphate uridylyltransferase
Inputs: PPi + UDP-Glc
Outputs: G1P + UTP
Location: cytosol
Enzyme or catalyst: PITA_000003479-RA, UTP:glucose-1-phosphate uridylyltransferase activity (EC 2.7.7.9)
Where:
  UDP-Glc = UDP-alpha-D-glucose(2-)
  G1P = alpha-D-glucose 1-phosphate(2-)
Follows, from another pathway: Phosphoglucomutase
Next: step 3, step 2
Leads on, in another pathway, to: Phosphoglucomutase; Sucrose-phosphate synthase

(2) UDP-glucose 4-epimerase
Inputs: UDP-Gal
Outputs: UDP-Glc
Location: cytosol
Enzyme or catalyst: UDP-glucose 4-epimerase, UDP-glucose 4-epimerase activity (EC 5.1.3.2)
Where:
  UDP-Gal = UDP-alpha-D-galactose(2-)
  UDP-glucose 4-epimerase = any of PITA_000017044-RA, PITA_000014642-RA
Next: step 3, step 1, step 4

(3) Sucrose synthase
Inputs: Fru + UDP-Glc
Outputs: Suc + UDP
Location: cytosol
Enzyme or catalyst: PITA_000002741-RA, sucrose synthase activity (EC 2.4.1.13)
Where:
  Fru = D-fructose
  Suc = sucrose
Next: step 1

(4) UDP-glucose 6-dehydrogenase
Inputs: UDP-Glc + H2O + 2 NAD+
Outputs: UDP-GlcA + 2 NADH
Location: cytosol
Enzyme or catalyst: Homologues of UDP-glucose 6-dehydrogenase (LOC_OS12G25690.1), UDP-glucose 6-dehydrogenase activity (EC 1.1.1.22)
Where:
  UDP-GlcA = UDP-alpha-D-glucuronate(3-)
  Homologues of UDP-glucose 6-dehydrogenase (LOC_OS12G25690.1) = any of PITA_000005761-RA, PITA_000011298-RA, PITA_000005896-RA, PITA_000014355-RA, PITA_000004136-RA, PITA_000005894-RA
Leads on, in another pathway, to: UDP-glucuronate decarboxylase

Participating genes (10): PITA_000002741-RA, PITA_000003479-RA, PITA_000004136-RA, PITA_000005761-RA, PITA_000005894-RA, PITA_000005896-RA, PITA_000011298-RA, PITA_000014355-RA, PITA_000014642-RA, PITA_000017044-RA

These steps make up the pathway: Galactose degradation II
Plant Reactome R-PTA-1119452; GO: beta-D-galactose catabolic process via UDP-galactose, Leloir pathway (GO:0033499)

Part of: Carbohydrate metabolism